# Acinetobacter sp. TAC-1

Carbohydrate-active enzymes of this genome, by CAZy family (locus or protein name [GenBank protein]).
Taxonomy ID: 3027470
Lineage: cellular organisms; Bacteria; Pseudomonadati; Pseudomonadota; Gammaproteobacteria; Moraxellales; Moraxellaceae; Acinetobacter; unclassified Acinetobacter
Glycoside Hydrolases (GH) in 21 proteins; GlycosylTransferases (GT) in 24 proteins; Carbohydrate Esterases (CE) in 3 proteins; Carbohydrate-Binding Modules (CBM) in 6 proteins

GH3 (1): PYV58_19180 (NagZ) [WEE39025.1]
GH19 (1): PYV58_12380 [WEE37746.1]
GH23 (5): PYV58_09965 [WEE41465.1]; PYV58_16445 [WEE38515.1]; PYV58_10255 [WEE41523.1]; PYV58_19465 [WEE39077.1]; PYV58_16430 [WEE38512.1]
GH23+CBM50+CBM50+CBM50+CBM50+CBM50+CBM50+CBM50+CBM50 (1): PYV58_15290 [WEE38301.1]
GH24 (5): PYV58_10325 [WEE41537.1]; PYV58_10770 [WEE41618.1]; PYV58_16765 [WEE38566.1]; PYV58_15415 [WEE41776.1]; PYV58_07625 [WEE41018.1]
GH25 (1): PYV58_21240 [WEE39400.1]
GH103 (2): PYV58_22190 [WEE39576.1]; PYV58_15190 (MltB) [WEE38281.1]
GHnc (4): PYV58_16810 [WEE38575.1]; PYV58_15460 [WEE38332.1]; PYV58_05785 (MltG) [WEE40668.1]; PYV58_15195 [WEE38282.1]
GT2 (5): PYV58_00405 (fragment) [WEE39672.1]; PYV58_15980 [WEE38428.1]; PYV58_17580 (PgaC) [WEE38721.1]; PYV58_12695 [WEE37806.1]; PYV58_07865 [WEE41065.1]
GT4 (2): PYV58_00410 [WEE39673.1]; PYV58_02595 [WEE40075.1]
GT19 (1): PYV58_09350 (LpxB) [WEE41347.1]
GT25 (5): PYV58_18795 [WEE38951.1]; PYV58_18815 [WEE38955.1]; PYV58_18825 [WEE38957.1]; PYV58_18820 [WEE38956.1]; PYV58_18835 [WEE38959.1]
GT28 (1): PYV58_21390 (MurG) [WEE39428.1]
GT30 (1): PYV58_00555 [WEE39697.1]
GT51 (3): PYV58_14795 (MrcB) [WEE38206.1]; PYV58_05205 (MtgA) [WEE40557.1]; PYV58_01455 (PonA) [WEE39864.1]
GT73 (1): PYV58_18805 (fragment) [WEE38953.1]
GT119 (3): PYV58_15185 (RodA) [WEE38280.1]; PYV58_01115 (FtsW) [WEE39801.1]; PYV58_09860 (RodA) [WEE41444.1]
GT121 (2): PYV58_20350 [WEE39242.1]; PYV58_18770 [WEE41801.1]
CE4 (1): PYV58_10790 (PuuE) [WEE41622.1]
CE4+GH153 (1): PYV58_17585 (PgaB) [WEE38722.1]
CE11 (1): PYV58_21360 (LpxC) [WEE39422.1]
CBM50 (3): PYV58_03400 (LysM) [WEE40226.1]; PYV58_00840 [WEE39751.1]; PYV58_13230 [WEE37907.1]
CBM50+CBM50 (1): PYV58_21930 [WEE41821.1]
CBMnc (1): PYV58_09505 [WEE41374.1]